Carbohydrate-active enzymes of one genome, by CAZy family (locus or protein name [GenBank protein]).
Glycoside Hydrolases (GH) in 22 proteins; GlycosylTransferases (GT) in 27 proteins; Carbohydrate Esterases (CE) in 3 proteins; Auxiliary Activitys (AA) in 1 proteins; Carbohydrate-Binding Modules (CBM) in 4 proteins

GH3
  GCS73_05525 [QIN35124.1]
  GCS73_02040 (NagZ) [QIN37333.1]
  GCS73_12635 [QIN36411.1]
GH5
  GCS73_16910 [QIN37187.1]
GH15
  GCS73_14390 [QIN36734.1]
GH17
  GCS73_16345 [QIN37087.1]
GH18
  GCS73_00630 [QIN34235.1]
GH23
  GCS73_03505 [QIN34755.1]
GH23+CBM50+CBM50+CBM50
  GCS73_06205 [QIN35256.1]
GH28
  GCS73_06210 [QIN35257.1]
  GCS73_07540 [QIN35491.1]
  GCS73_08955 (fragment) [QIN35746.1]
GH45
  GCS73_12095 [QIN36310.1]
GH102
  GCS73_07200 [QIN35433.1]
  GCS73_11315 [QIN36170.1]
  GCS73_15895 [QIN37434.1]
GH103
  GCS73_06800 (MltB) [QIN35367.1]
  GCS73_01045 [QIN34311.1]
GHnc
  GCS73_07240 [QIN35439.1]
  GCS73_07965 [QIN35570.1]
  GCS73_07385 [QIN35463.1]
  GCS73_09320 [QIN35815.1]
GT2
  GCS73_15530 [QIN36941.1]
  GCS73_01515 [QIN34399.1]
  GCS73_02310 [QIN34544.1]
  GCS73_02460 [QIN34569.1]
  GCS73_04315 [QIN34905.1]
  GCS73_16145 [QIN37050.1]
  GCS73_10470 [QIN36022.1]
  GCS73_16085 [QIN37438.1]
  GCS73_01480 [QIN34392.1]
GT4
  GCS73_01535 [QIN34403.1]
  GCS73_16050 [QIN37034.1]
  GCS73_16155 [QIN37052.1]
  GCS73_16060 [QIN37036.1]
  GCS73_01525 [QIN34401.1]
  GCS73_16045 [QIN37033.1]
GT9
  GCS73_02185 [QIN34521.1]
GT19
  GCS73_07790 (LpxB) [QIN35535.1]
GT28
  GCS73_10525 [QIN36033.1]
GT30
  GCS73_03225 [QIN34706.1]
GT45
  GCS73_14915 [QIN36835.1]
GT51
  GCS73_08510 (PbpC) [QIN35668.1]
  GCS73_04820 [QIN35001.1]
GT88
  GCS73_09100 (fragment) [QIN35773.1]
  GCS73_08370 (fragment) [QIN35645.1]
GT119
  GCS73_14165 (FtsW) [QIN36693.1]
  GCS73_07805 (RodA) [QIN35538.1]
GT121
  GCS73_10465 [QIN36021.1]
CE4
  GCS73_07065 [QIN35407.1]
CE9
  GCS73_05440 [QIN35109.1]
CE11
  GCS73_14130 [QIN36687.1]
AA10
  GCS73_12115 [QIN36313.1]
CBM50
  GCS73_02165 [QIN34517.1]
  GCS73_06150 [QIN35245.1]
  GCS73_03620 [QIN34774.1]

Name of this entry: Legionella longbeachae B41211CHC.